Chorismate biosynthesis in Rhodothermus marinus DSM 4252

Class: Metabolic intermediate biosynthesis. Proteins placed by automatic annotation (unreviewed entries).

Sub-pathway: chorismate from D-erythrose 4-phosphate and phosphoenolpyruvate
Step 2 of 7: 3-dehydroquinate synthase (EC 4.2.3.4). Genes: aroB (Rmar_1202, D0MHY4)
  7-phospho-2-dehydro-3-deoxy-D-arabino-heptonate = 3-dehydroquinate + phosphate [RHEA:21968]
Step 3 of 7: 3-dehydroquinate dehydratase (EC 4.2.1.10). Genes: aroQ (Rmar_0204, D0MD00)
  3-dehydroquinate = 3-dehydroshikimate + H2O [RHEA:21096]
Step 4 of 7: shikimate dehydrogenase (NADP(+)) (EC 1.1.1.25). Genes: aroE (Rmar_0148, D0MCU6)
  shikimate + NADP(+) = 3-dehydroshikimate + NADPH + H(+) [RHEA:17737]
Step 5 of 7: shikimate kinase (EC 2.7.1.71). Genes: aroK (Rmar_2486, D0MFA7)
  shikimate + ATP = 3-phosphoshikimate + ADP + H(+) [RHEA:13121]
Step 6 of 7: 3-phosphoshikimate 1-carboxyvinyltransferase (EC 2.5.1.19). Genes: aroA (Rmar_2502, D0MFC3)
  3-phosphoshikimate + phosphoenolpyruvate = 5-O-(1-carboxyvinyl)-3-phosphoshikimate + phosphate [RHEA:21256]
Step 7 of 7: chorismate synthase (EC 4.2.3.5). Genes: aroC (Rmar_1849, D0MJS4)
  5-O-(1-carboxyvinyl)-3-phosphoshikimate = chorismate + phosphate [RHEA:21020]
